KBase model GCF_000020785.1: Pyruvate metabolism
Organism: Hydrogenobaculum sp. Y04AAS1
6 reactions and 3 genes.
The model file names no subsystems; reactions are grouped by the subsystem or pathway that their identifiers have in BiGG, VMH, KEGG or MetaCyc, so a group may be only a fragment of its pathway.

1. (R)-Lactate:ferricytochrome-c 2-oxidoreductase, EC 1.1.2.4
   2 Cytochrome c3+ + D-Lactate ⇌ Pyruvate + 2 H+ + 2 Cytochrome c2+  (cytosol)
   Genes: HY04AAS1_RS04215

2. ATP:pyruvate,water phosphotransferase, EC 2.7.9.2
   H2O + ATP + Pyruvate → Phosphate + AMP + Phosphoenolpyruvate + 3 H+  (cytosol)
   Genes: HY04AAS1_RS07995

3. phosphate:oxaloacetate carboxy-lyase (adding phosphate;phosphoenolpyruvate-forming), EC 4.1.1.31
   H2O + CO2 + Phosphoenolpyruvate → Phosphate + Oxaloacetate + H+  (cytosol)

4. (R)-Lactate:NAD+ oxidoreductase, EC 1.1.1.28
   NAD + D-Lactate ⇌ NADH + Pyruvate + H+  (cytosol)
   Genes: HY04AAS1_RS04215

5. Acetyl-CoA:formate C-acetyltransferase, EC 2.3.1.54
   CoA + Pyruvate → Acetyl-CoA + Formate  (cytosol)

6. Acetyl phosphate phosphohydrolase, EC 3.6.1.7
   H2O + Acetylphosphate → Phosphate + Acetate + H+  (cytosol)
   Genes: HY04AAS1_RS00850